DTDP-L-rhamnose biosynthesis in Enterovibrio nigricans DSM 22720

Class: Carbohydrate biosynthesis. Proteins placed by automatic annotation (unreviewed entries).

Member: dTDP-4-dehydrorhamnose reductase (EC 1.1.1.133). Genes: SAMN02745132_00986 (A0A1T4U7Y8)
  dTDP-beta-L-rhamnose + NADP(+) = dTDP-4-dehydro-beta-L-rhamnose + NADPH + H(+) [RHEA:21796]
